Organism: Oryza barthii

Inferred computationally, by protein orthology, from the curated rice pathway; names of forms and residue numbers follow that pathway's proteins.

Steps:

Reaction 1: Cellulose synthase (UDP-forming)
Inputs: UDP-Glc [cytosol] + (1,4-beta-D-glucan) [plant-type cell wall]
Outputs: UDP [cytosol] + (1,4-beta-D-glucan) [plant-type cell wall]
Catalyst: cellulose synthase [plasma membrane], cellulose synthase (UDP-forming) activity (EC 2.4.1.12)
Where:
  UDP-Glc = UDP-alpha-D-glucose(2-)
  cellulose synthase = any of OBART05G05060, OBART08G11740, OBART10G19680, OBART06G13450, OBART01G30940, OBART09G10640, OBART12G15430, OBART06G00760, OBART07G06950, OBART03G38230, OBART10G12710

Members (11): OBART01G30940, OBART03G38230, OBART05G05060, OBART06G00760, OBART06G13450, OBART07G06950, OBART08G11740, OBART09G10640, OBART10G12710, OBART10G19680, OBART12G15430

Name of the pathway: Cellulose biosynthesis
Plant Reactome R-OBA-1119314; GO: cellulose biosynthetic process (GO:0030244)

Parent pathway: Carbohydrate metabolism